A KEGG organism pathway
Organism: Xenorhabdus sp. TH1 (Prokaryotes > Bacteria > Enterobacteria > Xenorhabdus)
Derived from the reference map by orthology, which does not show that the pathway is active here.
Only part of this genome's gene assignments is listed here.

## Reaction sequence 1 (genes listed for only part of it)
(1) Phosphoenolpyruvate + D-Erythrose 4-phosphate => 2-Dehydro-3-deoxy-D-arabino-heptonate 7-phosphate. Phosphoenolpyruvate + D-Erythrose 4-phosphate + H2O <=> 2-Dehydro-3-deoxy-D-arabino-heptonate 7-phosphate + Orthophosphate (R01826, EC 2.5.1.54). Catalysed by 3-deoxy-7-phosphoheptulonate synthase: WDV74_17580.
(2) 2-Dehydro-3-deoxy-D-arabino-heptonate 7-phosphate => 3-Dehydroquinate. 2-Dehydro-3-deoxy-D-arabino-heptonate 7-phosphate <=> 3-Dehydroquinate + Orthophosphate (R03083, EC 4.2.3.4). Catalysed by 3-dehydroquinate synthase: aroB (WDV74_00230).
(3) 3-Dehydroquinate <=> 3-Dehydroshikimate. 3-Dehydroquinate <=> 3-Dehydroshikimate + H2O (R03084, EC 4.2.1.10). Catalysed by 3-dehydroquinate dehydratase II: aroQ (WDV74_01735).
(4) 3-Dehydroshikimate <=> Shikimate. Reaction R02413.
(5) Shikimate => Shikimate 3-phosphate. ATP + Shikimate <=> ADP + Shikimate 3-phosphate (R02412, EC 2.7.1.71). Catalysed by shikimate kinase: aroK (WDV74_00235), aroL (WDV74_11855).
(6) Shikimate 3-phosphate <=> 5-O-(1-Carboxyvinyl)-3-phosphoshikimate. Phosphoenolpyruvate + Shikimate 3-phosphate <=> Orthophosphate + 5-O-(1-Carboxyvinyl)-3-phosphoshikimate (R03460, EC 2.5.1.19). Catalysed by 3-phosphoshikimate 1-carboxyvinyltransferase: aroA (WDV74_10580).
(7) 5-O-(1-Carboxyvinyl)-3-phosphoshikimate => Chorismate. 5-O-(1-Carboxyvinyl)-3-phosphoshikimate <=> Chorismate + Orthophosphate (R01714, EC 4.2.3.5). Catalysed by chorismate synthase: aroC (WDV74_05190).

## Reaction sequence 2
(1) Chorismate <=> Prephenate (R01715, EC 5.4.99.5). Catalysed by chorismate mutase / prephenate dehydratase: pheA (WDV74_11745); chorismate mutase / prephenate dehydrogenase: tyrA (WDV74_11750).
(2) Prephenate => Phenylpyruvate. Prephenate <=> Phenylpyruvate + H2O + CO2 (R01373, EC 4.2.1.51). Catalysed by chorismate mutase / prephenate dehydratase: pheA.
(3) Phenylpyruvate <=> L-Phenylalanine. L-Phenylalanine + 2-Oxoglutarate <=> Phenylpyruvate + L-Glutamate (R00694, EC 2.6.1.9). Catalysed by histidinol-phosphate aminotransferase: hisC (WDV74_10775).

## Reaction sequence 3
(1) Chorismate <=> Prephenate. Reaction R01715 (pheA, tyrA), as in step 1 of reaction sequence 2.
(2) Prephenate <=> 3-(4-Hydroxyphenyl)pyruvate. Prephenate + NAD+ <=> 3-(4-Hydroxyphenyl)pyruvate + CO2 + NADH + H+ (R01728, EC 1.3.1.12). Catalysed by chorismate mutase / prephenate dehydrogenase: tyrA.
(3) 3-(4-Hydroxyphenyl)pyruvate <=> L-Tyrosine. L-Tyrosine + 2-Oxoglutarate <=> 3-(4-Hydroxyphenyl)pyruvate + L-Glutamate (R00734, EC 2.6.1.9). Catalysed by histidinol-phosphate aminotransferase: hisC.

## Further reactions
- Indoleglycerol phosphate <=> L-Tryptophan. L-Serine + Indoleglycerol phosphate <=> L-Tryptophan + D-Glyceraldehyde 3-phosphate + H2O (R02722, EC 4.2.1.20). Catalysed by tryptophan synthase alpha chain: trpA (WDV74_09055).
- L-Arogenate => L-Phenylalanine. L-Arogenate <=> L-Phenylalanine + H2O + CO2 (R00691, EC 4.2.1.51). Catalysed by chorismate mutase / prephenate dehydratase: pheA.
- Indoleglycerol phosphate <=> Indole. Indoleglycerol phosphate <=> Indole + D-Glyceraldehyde 3-phosphate (R02340, EC 4.2.1.20). Catalysed by tryptophan synthase alpha chain: trpA.
- Indole => L-Tryptophan. L-Serine + Indole <=> L-Tryptophan + H2O (R00674, EC 4.2.1.20). Catalysed by tryptophan synthase alpha chain: trpA.

This pathway is Phenylalanine, tyrosine and tryptophan biosynthesis - Xenorhabdus sp. TH1.
KEGG pathway xet00400
Class: Metabolism > Amino acid metabolism

## Modules complete in this genome
- Shikimate pathway, phosphoenolpyruvate + erythrose-4P => chorismate (M00022)
- Tryptophan biosynthesis, chorismate => tryptophan (M00023)
- Phenylalanine biosynthesis, chorismate => phenylpyruvate => phenylalanine (M00024)
